Arsi
Organism: Rattus norvegicus (translated from human by orthology)
Modification: phosphorylation
Evidence: text mining, prediction, high-throughput screens or automatic expansion of pathway diagrams; not curated as such by hand; the effect may be indirect
Protein name: Arylsulfatase I

Proteins and sites reported downstream:
- Bcl2: Ser70 [REACH, Sparser; PMID 24124567]